Lipid metabolism > glycerolipid biosynthesis > phosphatidate > plastidial phosphatidate biosynthesis > dihydroxyacetone phosphate reductase (SFD1)
Sequoiadendron giganteum, MapMan bin assignment (PLAZA 5.0)

Identifier: 5.2.1.1.1
Parent bin: Lipid metabolism > glycerolipid biosynthesis > phosphatidate > plastidial phosphatidate biosynthesis

Genes assigned to this bin (1):
- SEGI_14609
